MapMan bin: Lipid metabolism > phytosterol biosynthesis > plant sterol pathway > sterol delta8-delta7 isomerase
Species: Panicum hallii
Database: MapMan bin assignment (PLAZA 5.0)
Identifier: 5.5.1.4
Parent bin: Lipid metabolism > phytosterol biosynthesis > plant sterol pathway

Genes assigned to this bin (3):
- Pahal.5G439600
- Pahal.5G438700
- Pahal.5G439700
